# Folate biosynthesis - Christiangramia forsetii
KEGG pathway gfo00790
Organism: Christiangramia forsetii (Prokaryotes > Bacteria > Bacteroidota > Christiangramia)
Projected from a reference pathway through KEGG orthologs, so not all of it need apply to this organism.
Class: Metabolism > Metabolism of cofactors and vitamins

## Tetrahydrofolate biosynthesis, GTP => THF (module M00126, partly present)
1) GTP => Formamidopyrimidine nucleoside triphosphate. GTP + H2O <=> Formamidopyrimidine nucleoside triphosphate (R00428, EC 3.5.4.16). Catalysed by GTP cyclohydrolase IA: folE (GFO_1462), folE (GFO_2740).
2) Formamidopyrimidine nucleoside triphosphate => 2,5-Diaminopyrimidine nucleoside triphosphate. Formamidopyrimidine nucleoside triphosphate + H2O <=> 2,5-Diaminopyrimidine nucleoside triphosphate + Formate (R05046, EC 3.5.4.16). Catalysed by GTP cyclohydrolase IA: folE.
3) 2,5-Diaminopyrimidine nucleoside triphosphate <=> 2,5-Diamino-6-(5'-triphosphoryl-3',4'-trihydroxy-2'-oxopentyl)-amino-4-oxopyrimidine (R05048, EC 3.5.4.16). Catalysed by GTP cyclohydrolase IA: folE.
4) 2,5-Diamino-6-(5'-triphosphoryl-3',4'-trihydroxy-2'-oxopentyl)-amino-4-oxopyrimidine => 7,8-Dihydroneopterin 3'-triphosphate. 7,8-Dihydroneopterin 3'-triphosphate + H2O <=> 2,5-Diamino-6-(5'-triphosphoryl-3',4'-trihydroxy-2'-oxopentyl)-amino-4-oxopyrimidine (R04639, EC 3.5.4.16). Catalysed by GTP cyclohydrolase IA: folE.
5) 7,8-Dihydroneopterin 3'-triphosphate => Dihydroneopterin phosphate. Reaction R04638. No gene is listed for this step.
6) Dihydroneopterin phosphate => 7,8-Dihydroneopterin. Reaction R04621. No gene is listed for this step.
  Alternative to steps 5-6: 7,8-Dihydroneopterin 3'-triphosphate => 7,8-Dihydroneopterin. 7,8-Dihydroneopterin 3'-triphosphate + 3 H2O <=> 7,8-Dihydroneopterin + 3 Orthophosphate (R04620, EC 3.1.3.1). Catalysed by alkaline phosphatase D: GFO_0789.
7) 7,8-Dihydroneopterin => 6-(Hydroxymethyl)-7,8-dihydropterin. 7,8-Dihydroneopterin <=> Glycolaldehyde + 6-(Hydroxymethyl)-7,8-dihydropterin (R03504, EC 4.1.2.25). Catalysed by 7,8-dihydroneopterin aldolase/epimerase/oxygenase: folB (GFO_3309).
8) 6-(Hydroxymethyl)-7,8-dihydropterin => 6-Hydroxymethyl-7,8-dihydropterin diphosphate. Reaction R03503. No gene is listed for this step.
9) From the product of step 7: 6-(Hydroxymethyl)-7,8-dihydropterin => Dihydropteroate. 6-(Hydroxymethyl)-7,8-dihydropterin + 4-Aminobenzoate <=> Dihydropteroate + H2O (R03066, EC 2.5.1.15). Catalysed by dihydropteroate synthase: folP (GFO_0429).
10) From the product of step 8: 6-Hydroxymethyl-7,8-dihydropterin diphosphate => Dihydropteroate. 6-Hydroxymethyl-7,8-dihydropterin diphosphate + 4-Aminobenzoate <=> Diphosphate + Dihydropteroate (R03067, EC 2.5.1.15). Catalysed by dihydropteroate synthase: folP.
11) Dihydropteroate => Dihydrofolate. ATP + Dihydropteroate + L-Glutamate <=> ADP + Orthophosphate + Dihydrofolate (R02237, EC 6.3.2.12, 6.3.2.17). Catalysed by dihydrofolate synthase / folylpolyglutamate synthase: folC (GFO_2899).
12) Dihydrofolate <=> Tetrahydrofolate. Tetrahydrofolate + NAD+ <=> Dihydrofolate + NADH + H+ (R00936, EC 1.5.1.3). Catalysed by dihydrofolate reductase: dfrA (GFO_0279). Alternatively: Tetrahydrofolate + NADP+ <=> Dihydrofolate + NADPH + H+ (R00939, EC 1.5.1.3). Catalysed by dihydrofolate reductase: dfrA.

## PreQ1 biosynthesis, GTP => 7-Aminomethyl-7-deazaguanine (module M00988, partly present)
1) GTP => Formamidopyrimidine nucleoside triphosphate. Reaction R00428 (folE), as in step 1 of module M00126.
2) Formamidopyrimidine nucleoside triphosphate => 2,5-Diaminopyrimidine nucleoside triphosphate. Reaction R05046 (folE), as in step 2 of module M00126.
3) 2,5-Diaminopyrimidine nucleoside triphosphate => 2,5-Diamino-6-(5'-triphosphoryl-3',4'-trihydroxy-2'-oxopentyl)-amino-4-oxopyrimidine. Reaction R05048 (folE), as in step 3 of module M00126.
4) 2,5-Diamino-6-(5'-triphosphoryl-3',4'-trihydroxy-2'-oxopentyl)-amino-4-oxopyrimidine => 7,8-Dihydroneopterin 3'-triphosphate. Reaction R04639 (folE), as in step 4 of module M00126.
5) 7,8-Dihydroneopterin 3'-triphosphate => 6-Carboxy-5,6,7,8-tetrahydropterin. 7,8-Dihydroneopterin 3'-triphosphate + H2O <=> 6-Carboxy-5,6,7,8-tetrahydropterin + Acetaldehyde + Triphosphate (R09959, EC 4.1.2.50). Catalysed by 6-pyruvoyltetrahydropterin/6-carboxytetrahydropterin synthase: GFO_2362, GFO_3363.
6) 6-Carboxy-5,6,7,8-tetrahydropterin => 7-Carboxy-7-carbaguanine. 6-Carboxy-5,6,7,8-tetrahydropterin <=> 7-Carboxy-7-carbaguanine + Ammonia (R10002, EC 4.3.99.3). Catalysed by 7-carboxy-7-deazaguanine synthase: GFO_2752.
7) 7-Carboxy-7-carbaguanine => 7-Cyano-7-carbaguanine. Reaction R09978. No gene is listed for this step.
8) 7-Cyano-7-carbaguanine => 7-Aminomethyl-7-carbaguanine. Reaction R07605. No gene is listed for this step.

## Molybdenum cofactor biosynthesis, GTP => molybdenum cofactor (module M00880, partly present)
1) GTP => (8S)-3',8-Cyclo-7,8-dihydroguanosine 5'-triphosphate. GTP + S-Adenosyl-L-methionine + Reduced acceptor <=> (8S)-3',8-Cyclo-7,8-dihydroguanosine 5'-triphosphate + 5'-Deoxyadenosine + L-Methionine + Acceptor (R09394, EC 4.1.99.22). Catalysed by GTP 3',8-cyclase: moaA (GFO_0454).
2) (8S)-3',8-Cyclo-7,8-dihydroguanosine 5'-triphosphate => Precursor Z. (8S)-3',8-Cyclo-7,8-dihydroguanosine 5'-triphosphate + H2O <=> Precursor Z + Diphosphate (R11372, EC 4.6.1.17). Catalysed by cyclic pyranopterin monophosphate synthase: moaCB (GFO_0453).
3) Precursor Z => Molybdopterin. Precursor Z + 2 Thiocarboxy-[sulfur-carrier protein] <=> Molybdopterin + 2 Sulfur-carrier protein (R09395, EC 2.8.1.12). Catalysed by molybdopterin synthase catalytic subunit: moaE (GFO_0452).
4) Molybdopterin => Adenylated molybdopterin. Reaction R09726. No gene is listed for this step.
5) Adenylated molybdopterin => Molybdoenzyme molybdenum cofactor. Adenylated molybdopterin + Molybdate <=> Molybdoenzyme molybdenum cofactor + AMP + H2O (R09735, EC 2.10.1.1). Catalysed by molybdopterin molybdotransferase: moeA (GFO_0455).

## Further reactions
  GTP => 2,5-Diamino-6-(5-phospho-D-ribosylamino)pyrimidin-4(3H)-one. GTP + 4 H2O <=> Formate + 2,5-Diamino-6-(5-phospho-D-ribosylamino)pyrimidin-4(3H)-one + 2 Orthophosphate (R00425, EC 3.5.4.25). Catalysed by 3,4-dihydroxy 2-butanone 4-phosphate synthase / GTP cyclohydrolase II: ribA (GFO_2186).
  7,8-Dihydroneopterin 3'-triphosphate => 6-Pyruvoyltetrahydropterin. 7,8-Dihydroneopterin 3'-triphosphate <=> 6-Pyruvoyltetrahydropterin + Triphosphate (R04286, EC 4.2.3.12). Catalysed by 6-pyruvoyltetrahydropterin/6-carboxytetrahydropterin synthase: GFO_2362, GFO_3363.
  7,8-Dihydroneopterin => 7,8-Dihydroxanthopterin. 7,8-Dihydroneopterin + Oxygen <=> 7,8-Dihydroxanthopterin + Formate + Glycolaldehyde (R11037, EC 1.13.11.81). Catalysed by 7,8-dihydroneopterin aldolase/epimerase/oxygenase: folB.
  7,8-Dihydroneopterin <=> 7,8-Dihydromonapterin (R11073, EC 5.1.99.8). Catalysed by 7,8-dihydroneopterin aldolase/epimerase/oxygenase: folB.
  Dihydrofolate <=> Folate. Dihydrofolate + NAD+ <=> Folate + NADH + H+ (R02235, EC 1.5.1.3). Catalysed by dihydrofolate reductase: dfrA.
  Folate => Tetrahydrofolate. Tetrahydrofolate + 2 NAD+ <=> Folate + 2 NADH + 2 H+ (R00937, EC 1.5.1.3). Catalysed by dihydrofolate reductase: dfrA.
  Tetrahydrofolate <=> THF-L-glutamate. ATP + Tetrahydrofolate + L-Glutamate <=> ADP + Orthophosphate + THF-L-glutamate (R00942, EC 6.3.2.17). Catalysed by dihydrofolate synthase / folylpolyglutamate synthase: folC.
  Folate => Tetrahydrofolate. Tetrahydrofolate + 2 NADP+ <=> Folate + 2 NADPH + 2 H+ (R00940, EC 1.5.1.3). Catalysed by dihydrofolate reductase: dfrA.
  Dihydrofolate <=> Folate. Dihydrofolate + NADP+ <=> Folate + NADPH + H+ (R02236, EC 1.5.1.3). Catalysed by dihydrofolate reductase: dfrA.
  Tetrahydrobiopterin => 4a-Hydroxytetrahydrobiopterin. L-Phenylalanine + Tetrahydrobiopterin + Oxygen <=> L-Tyrosine + 4a-Hydroxytetrahydrobiopterin (R07211, EC 1.14.16.1). Catalysed by phenylalanine-4-hydroxylase: phhA (GFO_0233).
  4a-Hydroxytetrahydrobiopterin => Dihydrobiopterin. 4a-Hydroxytetrahydrobiopterin <=> Dihydrobiopterin + H2O (R04734, EC 4.2.1.96). Catalysed by 4a-hydroxytetrahydrobiopterin dehydratase: pcbD (GFO_1496).
  7,8-Dihydrobiopterin => Tetrahydrobiopterin. Tetrahydrobiopterin + NADP+ <=> 7,8-Dihydrobiopterin + NADPH + H+ (R11765, EC 1.5.1.3). Catalysed by dihydrofolate reductase: dfrA.
  Molybdoenzyme molybdenum cofactor => Cytidylyl molybdenum cofactor. Molybdoenzyme molybdenum cofactor + CTP <=> Cytidylyl molybdenum cofactor + Diphosphate (R11582, EC 2.7.7.76). Catalysed by molybdenum cofactor cytidylyltransferase: GFO_0449.
  Chorismate => 4-Amino-4-deoxychorismate. Chorismate + L-Glutamine <=> 4-Amino-4-deoxychorismate + L-Glutamate (R01716, EC 2.6.1.85). Catalysed by para-aminobenzoate synthetase component I: trpE (GFO_2154).
  THF-polyglutamate <=> THF-polyglutamate. ATP + THF-polyglutamate(n) + L-Glutamate <=> ADP + Orthophosphate + THF-polyglutamate(n+1) (R04241, EC 6.3.2.17). Catalysed by dihydrofolate synthase / folylpolyglutamate synthase: folC.

## Other genes on the map
  [EC:3.1.3.1]

## Compounds on the reference map, across all species
GTP; Tetrahydrofolate; 5-Phospho-alpha-D-ribose 1-diphosphate; 4-Hydroxybenzoate; Chorismate; Glycolaldehyde; Dihydrobiopterin; Tetrahydrobiopterin; Dihydrofolate; Folate; 4-Aminobenzoate; Sepiapterin; Dihydropteroate; 5,6,7,8-Tetrahydromethanopterin; 6-(Hydroxymethyl)-7,8-dihydropterin; 2,5-Diamino-6-(5-phospho-D-ribosylamino)pyrimidin-4(3H)-one; Pyrimidodiazepine; 7,8-Dihydrobiopterin; THF-polyglutamate; 6-Pyruvoyltetrahydropterin; 6-Lactoyl-5,6,7,8-tetrahydropterin; 6-Hydroxymethyl-7,8-dihydropterin diphosphate; 7,8-Dihydroneopterin; 7,8-Dihydroneopterin 3'-triphosphate; Formamidopyrimidine nucleoside triphosphate; 2,5-Diaminopyrimidine nucleoside triphosphate; Molybdopterin; Dihydroneopterin phosphate; Neopterin; 7,8-Dihydromethanopterin; 2,5-Diamino-6-(5'-triphosphoryl-3',4'-trihydroxy-2'-oxopentyl)-amino-4-oxopyrimidine; Biopterin; THF-L-glutamate; 4-Amino-4-deoxychorismate; 4a-Hydroxytetrahydrobiopterin; 7-Cyano-7-carbaguanine; 7-Aminomethyl-7-carbaguanine; Molybdoenzyme molybdenum cofactor; Precursor Z; Tetrahydrosarcinapterin; Adenylated molybdopterin; Guanylyl molybdenum cofactor; 6-Carboxy-5,6,7,8-tetrahydropterin; 7-Carboxy-7-carbaguanine; L-threo-Tetrahydrobiopterin; 4-(beta-D-Ribofuranosyl)aniline 5'-phosphate; N-[(7,8-Dihydropterin-6-yl)methyl]-4-(beta-D-ribofuranosyl)aniline 5'-phosphate; 7,8-Dihydroneopterin 2'-phosphate; 7,8-Dihydroneopterin 2',3'-cyclic phosphate; 5,6,7,8-Tetrahydromonapterin; 7,8-Dihydromonapterin; 7,8-Dihydroxanthopterin; 7,8-Dihydromonapterin 3'-triphosphate; 4-(beta-D-Ribofuranosyl)phenol 5'-phosphate; (8S)-3',8-Cyclo-7,8-dihydroguanosine 5'-triphosphate; Cytidylyl molybdenum cofactor; Thio-molybdenum cofactor; 6-(1'-Hydroxy-2'-oxopropyl)-tetrahydropterin

## Related pathways
  Purine metabolism; Benzoate degradation; Phenylalanine, tyrosine and tryptophan biosynthesis; One carbon pool by folate; Methane metabolism
